Pathway: Arginine and proline metabolism - Hymenobacter qilianensis
KEGG pathway hqi00330
Organism: Hymenobacter qilianensis (Prokaryotes > Bacteria > Bacteroidota > Hymenobacter)
The steps and any description are KEGG's general ones. This genome's genes are matched to them by orthology.
Class: Metabolism > Amino acid metabolism

Proline degradation, proline => glutamate (module M00970, complete in this genome)
1. L-Proline => (S)-1-Pyrroline-5-carboxylate. L-Proline + Quinone <=> (S)-1-Pyrroline-5-carboxylate + Hydroquinone (R01253, EC 1.5.5.2). Catalysed by proline dehydrogenase: H9L05_02025.
2. (S)-1-Pyrroline-5-carboxylate <=> L-Glutamate 5-semialdehyde. L-Glutamate 5-semialdehyde <=> (S)-1-Pyrroline-5-carboxylate + H2O (R03314). Non-enzymatic.
3. L-Glutamate 5-semialdehyde => L-Glutamate. L-Glutamate 5-semialdehyde + NADP+ + H2O <=> L-Glutamate + NADPH + H+ (R13148, EC 1.2.1.88). Catalysed by 1-pyrroline-5-carboxylate dehydrogenase: pruA (H9L05_03935).

Proline metabolism (module M00972, partly present)
1. L-Ornithine <=> L-Glutamate 5-semialdehyde. Reaction R00667. No gene is listed for this step.
2. L-Glutamate 5-semialdehyde <=> (S)-1-Pyrroline-5-carboxylate. L-Glutamate 5-semialdehyde <=> (S)-1-Pyrroline-5-carboxylate + H2O (R03314). Non-enzymatic.
3. (S)-1-Pyrroline-5-carboxylate <=> L-Proline. L-Proline + NAD+ <=> (S)-1-Pyrroline-5-carboxylate + NADH + H+ (R01248, EC 1.5.1.2). Catalysed by pyrroline-5-carboxylate reductase: H9L05_18505. Alternatively: L-Proline + NADP+ <=> (S)-1-Pyrroline-5-carboxylate + NADPH + H+ (R01251, EC 1.5.1.2). Catalysed by pyrroline-5-carboxylate reductase: H9L05_18505.
4. L-Proline => (S)-1-Pyrroline-5-carboxylate. Reaction R01253 (H9L05_02025), as in step 1 of module M00970.

Further reactions
* L-Arginine => Agmatine. L-Arginine <=> Agmatine + CO2 (R00566, EC 4.1.1.19). Catalysed by arginine decarboxylase: H9L05_12970.
* N4-Acetylaminobutanal => 4-Acetamidobutanoate. N4-Acetylaminobutanal + NAD+ + H2O <=> 4-Acetamidobutanoate + NADH + H+ (R05050, EC 1.2.1.3). Catalysed by aldehyde dehydrogenase (NAD+): H9L05_08935.
* L-Arginine => L-Ornithine. L-Arginine + H2O <=> L-Ornithine + Urea (R00551, EC 3.5.3.1). Catalysed by arginase: rocF (H9L05_12975).
* 4-Guanidinobutanamide => 4-Guanidinobutanoate. 4-Guanidinobutanamide + H2O <=> 4-Guanidinobutanoate + Ammonia (R03180, EC 3.5.1.4). Catalysed by amidase: H9L05_21395.
* 4-Aminobutyraldehyde => 4-Aminobutanoate. 4-Aminobutyraldehyde + NADP+ + H2O <=> 4-Aminobutanoate + NADPH + H+ (R01986, EC 1.2.1.3). Catalysed by aldehyde dehydrogenase (NAD+): H9L05_08935.
* 4-Aminobutyraldehyde => 4-Aminobutanoate. 4-Aminobutyraldehyde + NAD+ + H2O <=> 4-Aminobutanoate + NADH + H+ (R02549, EC 1.2.1.3). Catalysed by aldehyde dehydrogenase (NAD+): H9L05_08935.
* Putrescine => N-Acetylputrescine. Acetyl-CoA + Putrescine <=> CoA + N-Acetylputrescine (R01154, EC 2.3.1.57). Catalysed by diamine N-acetyltransferase: H9L05_10480.
* Creatinine <=> Creatine. Creatinine + H2O <=> Creatine (R01884, EC 3.5.2.10). Catalysed by creatinine amidohydrolase: H9L05_06285.
* L-Glutamate 5-semialdehyde => L-Glutamate. L-Glutamate 5-semialdehyde + NAD+ + H2O <=> L-Glutamate + NADH + H+ (R00245, EC 1.2.1.88). Catalysed by 1-pyrroline-5-carboxylate dehydrogenase: pruA.
* (S)-1-Pyrroline-5-carboxylate => L-Glutamate. (S)-1-Pyrroline-5-carboxylate + NAD+ + 2 H2O <=> L-Glutamate + NADH + H+ (R00707, EC 1.2.1.88). Catalysed by 1-pyrroline-5-carboxylate dehydrogenase: pruA.
* L-1-Pyrroline-3-hydroxy-5-carboxylate => Hydroxyproline. Hydroxyproline + NAD+ <=> L-1-Pyrroline-3-hydroxy-5-carboxylate + NADH + H+ (R03291, EC 1.5.1.2). Catalysed by pyrroline-5-carboxylate reductase: H9L05_18505.
* L-1-Pyrroline-3-hydroxy-5-carboxylate => Hydroxyproline. Hydroxyproline + NADP+ <=> L-1-Pyrroline-3-hydroxy-5-carboxylate + NADPH + H+ (R03293, EC 1.5.1.2). Catalysed by pyrroline-5-carboxylate reductase: H9L05_18505.
* L-4-Hydroxyglutamate semialdehyde => L-erythro-4-Hydroxyglutamate. L-erythro-4-Hydroxyglutamate + NADH + H+ <=> L-4-Hydroxyglutamate semialdehyde + NAD+ + H2O (R05051, EC 1.2.1.88). Catalysed by 1-pyrroline-5-carboxylate dehydrogenase: pruA.
* L-erythro-4-Hydroxyglutamate => (4R)-4-Hydroxy-2-oxoglutarate. L-erythro-4-Hydroxyglutamate + 2-Oxoglutarate <=> (4R)-4-Hydroxy-2-oxoglutarate + L-Glutamate (R05052, EC 2.6.1.1). Catalysed by aspartate aminotransferase: H9L05_01575, H9L05_03510, H9L05_13600.
* L-1-Pyrroline-3-hydroxy-5-carboxylate => L-erythro-4-Hydroxyglutamate. L-1-Pyrroline-3-hydroxy-5-carboxylate + NAD+ + 2 H2O <=> L-erythro-4-Hydroxyglutamate + NADH + H+ (R04444, EC 1.2.1.88). Catalysed by 1-pyrroline-5-carboxylate dehydrogenase: pruA.
* L-1-Pyrroline-3-hydroxy-5-carboxylate => L-erythro-4-Hydroxyglutamate. L-1-Pyrroline-3-hydroxy-5-carboxylate + NADP+ + 2 H2O <=> L-erythro-4-Hydroxyglutamate + NADPH + H+ (R04445, EC 1.2.1.88). Catalysed by 1-pyrroline-5-carboxylate dehydrogenase: pruA.
* Peptide => L-Proline. Peptide + H2O <=> L-Proline + Peptide (R00135, EC 3.4.11.5). Catalysed by proline iminopeptidase: H9L05_06290.

Modules complete in this genome
* Proline degradation, proline => glutamate (M00970)
